Methionine biosynthesis in Sulfuricurvum kujiense DSM 16994

Genome GCF_000183725.1 (Campylobacterota); 7 of 10 orthologous groups present.

- ThrA, Homoserine dehydrogenase (COG0460; EC 1.1.1.3): SULKU_RS11570 (WP_013461155.1, 419 aa)
- MET2, Homoserine O-acetyltransferase (COG2021; EC 2.3.1.31): SULKU_RS04030 (WP_013459654.1, 365 aa)
- MET17, O-acetylhomoserine sulfhydrylase (COG2873; EC 2.5.1.49): SULKU_RS04025 (WP_013459653.1, 423 aa), SULKU_RS09695 (WP_245535145.1, 413 aa)
- MetE, Methionine synthase II (cobalamin-independent) (COG0620; EC 2.1.1.14): SULKU_RS13655 (WP_013449976.1, 740 aa)
- MetH1, Methionine synthase I (cobalamin-dependent), methyltransferase domain (COG0646; EC 2.1.1.13): SULKU_RS00740 (WP_013459006.1, 1166 aa)
- MetH2, Methionine synthase I, cobalamin-binding domain (COG1410; EC 2.1.1.13): SULKU_RS00740 (WP_013459006.1, 1166 aa)
- MetK, S-adenosylmethionine synthetase (COG0192; EC 2.5.1.6): SULKU_RS10860 (WP_013461014.1, 385 aa), SULKU_RS11965 (WP_013461235.1, 400 aa)
Not found in this genome: MetA (COG1897), MetC (COG0626), MetK2 (COG1812)
